Glyoxylate and dicarboxylate metabolism - Shewanella vesiculosa
KEGG pathway svm00630
Organism: Shewanella vesiculosa (Prokaryotes > Bacteria > other Gammaproteobacteria > Shewanella)
Genes are placed on KEGG's reference pathway by orthology. The organism may not use every step.
Only part of this genome's gene assignments is listed here.
Class: Metabolism > Carbohydrate metabolism

Glyoxylate cycle (module M00012, complete in this genome)
1) Acetyl-CoA + Oxaloacetate <=> Citrate. Citrate + CoA <=> Acetyl-CoA + H2O + Oxaloacetate (R00351, EC 2.3.3.5). Catalysed by 2-methylcitrate synthase: prpC (KDH10_000825).
2) Citrate <=> cis-Aconitate. Citrate <=> cis-Aconitate + H2O (R01325, EC 4.2.1.3). Catalysed by aconitate hydratase: acnA (KDH10_002809); aconitate hydratase 2 / 2-methylisocitrate dehydratase: acnB (KDH10_003385).
3) cis-Aconitate <=> Isocitrate. Isocitrate <=> cis-Aconitate + H2O (R01900, EC 4.2.1.3). Catalysed by aconitate hydratase: acnA; aconitate hydratase 2 / 2-methylisocitrate dehydratase: acnB.
4) Isocitrate => Glyoxylate. Isocitrate <=> Succinate + Glyoxylate (R00479, EC 4.1.3.1). Catalysed by isocitrate/methylisocitrate lyase: aceA (KDH10_001817).
5) Acetyl-CoA + Glyoxylate <=> (S)-Malate. (S)-Malate + CoA <=> Acetyl-CoA + H2O + Glyoxylate (R00472, EC 2.3.3.9). Catalysed by malate synthase: KDH10_001818.
6) (S)-Malate <=> Oxaloacetate. (S)-Malate + NAD+ <=> Oxaloacetate + NADH + H+ (R00342, EC 1.1.1.37). Catalysed by malate dehydrogenase: mdh (KDH10_002320).

Further reactions
- Acetyl-CoA => Acetoacetyl-CoA. 2 Acetyl-CoA <=> CoA + Acetoacetyl-CoA (R00238, EC 2.3.1.9). Catalysed by acetyl-CoA C-acetyltransferase: KDH10_001024, KDH10_001535.
- Glyoxylate + L-Glutamate => 2-Oxoglutarate + Glycine. Glycine + 2-Oxoglutarate <=> Glyoxylate + L-Glutamate (R00372, EC 2.6.1.44). Catalysed by alanine-glyoxylate transaminase / serine-glyoxylate transaminase / serine-pyruvate transaminase: KDH10_002604.
- Glyoxylate => Glycine. L-Alanine + Glyoxylate <=> Pyruvate + Glycine (R00369, EC 2.6.1.44). Catalysed by alanine-glyoxylate transaminase / serine-glyoxylate transaminase / serine-pyruvate transaminase: KDH10_002604.
- L-Serine + Glyoxylate <=> Hydroxypyruvate + Glycine (R00588, EC 2.6.1.45). Catalysed by alanine-glyoxylate transaminase / serine-glyoxylate transaminase / serine-pyruvate transaminase: KDH10_002604.
- Hydroxypyruvate => D-Glycerate. D-Glycerate + NAD+ <=> Hydroxypyruvate + NADH + H+ (R01388, EC 1.1.1.29). Catalysed by glycerate dehydrogenase: KDH10_003987.
- Glycine => Ammonia. Glycine + Tetrahydrofolate + NAD+ <=> 5,10-Methylenetetrahydrofolate + Ammonia + CO2 + NADH + H+ (R01221, EC 1.4.1.27). Catalysed by glycine cleavage system P protein (glycine dehydrogenase): gcvP (KDH10_002298); dihydrolipoyl dehydrogenase: lpdA (KDH10_003381); glycine cleavage system T protein (aminomethyltransferase): gcvT (KDH10_002300); glycine cleavage system H protein: gcvH (KDH10_002299).
- Formate <=> CO2. Formate + NAD+ <=> H+ + CO2 + NADH (R00519, EC 1.17.1.9). Catalysed by formate dehydrogenase major subunit: KDH10_002991; formate dehydrogenase iron-sulfur subunit: KDH10_002990; formate dehydrogenase subunit gamma: KDH10_002989.
- Glycolate <=> Glyoxylate. Glycolate + NAD+ <=> Glyoxylate + NADH + H+ (R00717, EC 1.1.1.29). Catalysed by glycerate dehydrogenase: KDH10_003987.
- L-Glutamate => L-Glutamine. ATP + L-Glutamate + Ammonia <=> ADP + Orthophosphate + L-Glutamine (R00253, EC 6.3.1.2). Catalysed by glutamine synthetase: glnA (KDH10_002707), KDH10_004039.
- D-Glycerate => 2-Phospho-D-glycerate. D-Glycerate + ATP <=> 2-Phospho-D-glycerate + ADP (R08572, EC 2.7.1.165). Catalysed by glycerate 2-kinase: KDH10_000323.
- Acetate => Acetyl-CoA. ATP + Acetate + CoA <=> AMP + Diphosphate + Acetyl-CoA (R00235, EC 6.2.1.1). Catalysed by acetyl-CoA synthetase: acs (KDH10_000504).
- N-Formylderivatives => Formate. 10-Formyltetrahydrofolate + H2O <=> Formate + Tetrahydrofolate (R00944, EC 3.5.1.10). Catalysed by formyltetrahydrofolate deformylase: purU (KDH10_001653).

Modules complete in this genome
- Glyoxylate cycle (M00012)
- Glycine cleavage system (M00621)
